Pathway: Chloroalkane and chloroalkene degradation - Shewanella loihica
KEGG pathway slo00625
Organism: Shewanella loihica (Prokaryotes > Bacteria > other Gammaproteobacteria > Shewanella)
Projected from a reference pathway through KEGG orthologs, so not all of it need apply to this organism.
Class: Metabolism > Xenobiotics biodegradation and metabolism

Reactions
- trans-3-Chloro-2-propene-1-ol => trans-3-Chloroallyl aldehyde. trans-3-Chloro-2-propene-1-ol + NAD+ <=> trans-3-Chloroallyl aldehyde + NADH + H+ (R05233, EC 1.1.1.1). Catalysed by S-(hydroxymethyl)glutathione dehydrogenase / alcohol dehydrogenase: Shew_1540; acetaldehyde dehydrogenase / alcohol dehydrogenase: Shew_1910; alcohol dehydrogenase: Shew_1166.
- cis-3-Chloro-2-propene-1-ol => cis-3-Chloroallyl aldehyde. cis-3-Chloro-2-propene-1-ol + NAD+ <=> cis-3-Chloroallyl aldehyde + NADH + H+ (R05234, EC 1.1.1.1). Catalysed by S-(hydroxymethyl)glutathione dehydrogenase / alcohol dehydrogenase: Shew_1540; acetaldehyde dehydrogenase / alcohol dehydrogenase: Shew_1910; alcohol dehydrogenase: Shew_1166.
